Tetrahydromonapterin Biosynthesis (SMP0471479, PW492061)

Organism: Neisseria subflava NJ9703
Category: Metabolite Pathway / Metabolic
Propagated by homology from SMP0002057

Summary
This pathway demonstrates the biosynthesis of tetrahydromonapterin in E.coli. However, it is still unclear about biological role of tetrahydromonapterin. GTP cyclohydrolase 1 generates formic acid and 7,8-dihydroneopterin 3'-triphosphate with cofactor GTP and water. 7,8-dihydroneopterin 3'-triphosphate is converted to dihydromonapterin-triphosphate by d-erythro-7,8-dihydroneopterin triphosphate epimerase (folX). Later, dihydromonapterin-triphosphate is hydroxylated to dihydromethysticin, and eventually form tetrahydromonapterin via dihydromonapterin reductase (folM) with cofactor NADPH.

Proteins
Methyltransferase; 7,8-dihydroneopterin aldolase; Reductase

Genes in the diagram
trmA, folB, NEISUBOT_04293

Compounds and other labels in the diagram
7,8-dihydroneopterin 3'-triphosphate; Dihydromethysticin; Dihydromonapterin-triphosphate; Formic acid; Guanosine triphosphate; Hydrogen Ion; NADP; NADPH; Phosphate; Tetrahydromonapterin; Water